Membrane Lipid Metabolism in Demetria terragena DSM 11295
Subsystem of EMBL GEMs Demetria terragena DSM 11295, a genome-scale metabolic model of Demetria terragena DSM 11295. It holds 50 reactions and 25 genes.
The model file names no subsystems; reactions are grouped by the subsystem or pathway that their identifiers have in BiGG, VMH, KEGG or MetaCyc, so a group may be only a fragment of its pathway.

reaction | equation | compartment | EC | gene rule | PMID
ACACT8r: Acetyl-CoA acyltransferase (hexadecanoyl-CoA), (r) | 3-Oxooctadecanoyl-CoA + CoA <-> Acetyl-CoA + Palmitoyl-CoA (n-C16:0CoA) | cytosol | - | WP_018156943.1 or WP_018158259.1 | -
ACACT1r: Acetyl-CoA C-acetyltransferase | 2 Acetyl-CoA <-> Acetoacetyl-CoA + CoA | cytosol | 2.3.1.9 | WP_018155944.1 or WP_018156578.1 or WP_018156943.1 or WP_018157195.1 or WP_018158259.1 | -
HACD1: 3-hydroxyacyl-CoA dehydrogenase (acetoacetyl-CoA) | Acetoacetyl-CoA + H+ + NADH <-> (S)-3-Hydroxybutanoyl-CoA + NAD+ | cytosol | 1.1.1.35 | WP_018155953.1 | -
ECOAH1: 3-hydroxyacyl-CoA dehydratase (3-hydroxybutanoyl-CoA) | (S)-3-Hydroxybutanoyl-CoA <-> Crotonoyl-CoA + H2O | cytosol | 4.2.1.55 | WP_018154957.1 or WP_018156549.1 or WP_018156732.1 or WP_018157289.1 | -
ACOAD1f: Acyl-CoA dehydrogenase (butanoyl-CoA) | Butanoyl-CoA + FAD <-> Crotonoyl-CoA + FADH2 | cytosol | 1.3.99.3 | WP_018155455.1 or WP_018156430.1 or WP_018156770.1 or WP_018157302.1 or WP_018157716.1 or WP_051080130.1 or WP_083915518.1 | -
HACD1i: 3-hydroxyacyl-CoA dehydrogenase (acetoacetyl-CoA) | (S)-3-Hydroxybutanoyl-CoA + NAD+ -> Acetoacetyl-CoA + H+ + NADH | cytosol | 1.1.1.35 | WP_018158104.1 | -
KAT1: 3-ketoacyl-CoA thiolase | Acetoacetyl-CoA + CoA -> 2 Acetyl-CoA | cytosol | 2.3.1.9 | WP_018156943.1 or WP_018158259.1 | -
ACACT2r: Acetyl-CoA C-acyltransferase (butanoyl-CoA) (r) | Acetyl-CoA + Butanoyl-CoA <-> 3-Oxohexanoyl-CoA + CoA | cytosol | 2.3.1.9 | WP_018156943.1 or WP_018158259.1 | -
HACD2: 3-hydroxyacyl-CoA dehydrogenase (3-oxohexanoyl-CoA) | 3-Oxohexanoyl-CoA + H+ + NADH <-> (S)-3-Hydroxyhexanoyl-CoA + NAD+ | cytosol | 1.1.1.35 | WP_018155953.1 | -
ECOAH2: 3-hydroxyacyl-CoA dehydratase (3-hydroxyhexanoyl-CoA) | (S)-3-Hydroxyhexanoyl-CoA <-> H2O + Trans-Hex-2-enoyl-CoA | cytosol | 4.2.1.74 | WP_018154957.1 or WP_018155186.1 or WP_018155291.1 or WP_018156549.1 or WP_018156732.1 or WP_018157289.1 | -
ACOAD2f: Acyl-CoA dehydrogenase (hexanoyl-CoA) | FAD + Hexanoyl-CoA (n-C6:0CoA) <-> FADH2 + Trans-Hex-2-enoyl-CoA | cytosol | 1.3.99.3 | WP_018155455.1 or WP_018156430.1 or WP_018156770.1 or WP_018157302.1 or WP_018157716.1 or WP_051080130.1 or WP_083915518.1 | -
HACD2i: 3-hydroxyacyl-CoA dehydrogenase (3-oxohexanoyl-CoA) | (S)-3-Hydroxyhexanoyl-CoA + NAD+ -> 3-Oxohexanoyl-CoA + H+ + NADH | cytosol | 1.1.1.35 | WP_018158104.1 | -
ACACT3r: Acetyl-CoA C-acyltransferase (hexanoyl-CoA) (r) | Acetyl-CoA + Hexanoyl-CoA (n-C6:0CoA) <-> 3-Oxooctanoyl-CoA + CoA | cytosol | 2.3.1.9 | WP_018156943.1 or WP_018158259.1 | -
HACD3: 3-hydroxyacyl-CoA dehydrogenase (3-oxooctanoyl-CoA) | 3-Oxooctanoyl-CoA + H+ + NADH <-> (S)-3-Hydroxyoctanoyl-CoA + NAD+ | cytosol | 1.1.1.35 | WP_018155953.1 | -
ECOAH3: 3-hydroxyacyl-CoA dehydratase (3-hydroxyoctanoyl-CoA) | (S)-3-Hydroxyoctanoyl-CoA <-> H2O + Trans-Oct-2-enoyl-CoA | cytosol | 4.2.1.74 | WP_018154957.1 or WP_018155186.1 or WP_018155291.1 or WP_018156549.1 or WP_018156732.1 or WP_018157289.1 | -
ACOAD3f: Acyl-CoA dehydrogenase (octanoyl-CoA) | FAD + Octanoyl-CoA (n-C8:0CoA) <-> FADH2 + Trans-Oct-2-enoyl-CoA | cytosol | 1.3.99.3 | WP_018155455.1 or WP_018156430.1 or WP_018156770.1 or WP_018157302.1 or WP_018157716.1 or WP_051080130.1 or WP_083915518.1 | -
HACD3i: 3-hydroxyacyl-CoA dehydrogenase (3-oxooctanoyl-CoA) | (S)-3-Hydroxyoctanoyl-CoA + NAD+ -> 3-Oxooctanoyl-CoA + H+ + NADH | cytosol | 1.1.1.35 | WP_018158104.1 | -
ACACT4r: Acetyl-CoA C-acyltransferase (octanoyl-CoA) (r) | Acetyl-CoA + Octanoyl-CoA (n-C8:0CoA) <-> 3-Oxodecanoyl-CoA + CoA | cytosol | 2.3.1.9 | WP_018156943.1 or WP_018158259.1 | -
HACD4: 3-hydroxyacyl-CoA dehydrogenase (3-oxodecanoyl-CoA) | 3-Oxodecanoyl-CoA + H+ + NADH <-> (S)-3-Hydroxydecanoyl-CoA + NAD+ | cytosol | 1.1.1.35 | WP_018155953.1 | -
ECOAH4: 3-hydroxyacyl-CoA dehydratase (3-hydroxydecanoyl-CoA) | (S)-3-Hydroxydecanoyl-CoA <-> Trans-Dec-2-enoyl-CoA + H2O | cytosol | 4.2.1.74 | WP_018154957.1 or WP_018155186.1 or WP_018155291.1 or WP_018156549.1 or WP_018156732.1 or WP_018157289.1 | -
ACOAD4f: Acyl-CoA dehydrogenase (decanoyl-CoA) | Decanoyl-CoA (n-C10:0CoA) + FAD <-> Trans-Dec-2-enoyl-CoA + FADH2 | cytosol | 1.3.99.3 | WP_018155455.1 or WP_018156430.1 or WP_018156770.1 or WP_018157302.1 or WP_018157716.1 or WP_051080130.1 or WP_083915518.1 | -
HACD4i: 3-hydroxyacyl-CoA dehydrogenase (3-oxodecanoyl-CoA) | (S)-3-Hydroxydecanoyl-CoA + NAD+ -> 3-Oxodecanoyl-CoA + H+ + NADH | cytosol | 1.1.1.35 | WP_018158104.1 | -
ACACT6r: Acetyl-CoA C-acyltransferase (dodecanoyl-CoA) (r) | Acetyl-CoA + Dodecanoyl-CoA (n-C12:0CoA) <-> 3-Oxotetradecanoyl-CoA + CoA | cytosol | 2.3.1.9 | WP_018156943.1 or WP_018158259.1 | -
HACD6: 3-hydroxyacyl-CoA dehydrogenase (3-oxotetradecanoyl-CoA) | 3-Oxotetradecanoyl-CoA + H+ + NADH <-> (S)-3-Hydroxytetradecanoyl-CoA + NAD+ | cytosol | 1.1.1.35 | WP_018155953.1 | -
ECOAH6: 3-hydroxyacyl-CoA dehydratase (3-hydroxytetradecanoyl-CoA) | (S)-3-Hydroxytetradecanoyl-CoA <-> H2O + Trans-Tetradec-2-enoyl-CoA | cytosol | 4.2.1.74 | WP_018154957.1 or WP_018155186.1 or WP_018155291.1 or WP_018156549.1 or WP_018156732.1 or WP_018157289.1 | -
ACOAD6f: Acyl-CoA dehydrogenase (tetradecanoyl-CoA) | FAD + Tetradecanoyl-CoA (n-C14:0CoA) <-> FADH2 + Trans-Tetradec-2-enoyl-CoA | cytosol | 1.3.99.3 | WP_018155455.1 or WP_018156430.1 or WP_018156770.1 or WP_018157302.1 or WP_018157716.1 or WP_051080130.1 or WP_083915518.1 | -
CTECOAI6: 3-cis-2-trans-enoyl-CoA isomerase | Tetradecenoyl-CoA (n-C14:1CoA) <-> Trans-Tetradec-2-enoyl-CoA | cytosol | 5.3.3.8 | WP_018154957.1 or WP_018156549.1 or WP_018156732.1 or WP_018157289.1 | -
HACD6i: 3-hydroxyacyl-CoA dehydrogenase (3-oxotetradecanoyl-CoA) | (S)-3-Hydroxytetradecanoyl-CoA + NAD+ -> 3-Oxotetradecanoyl-CoA + H+ + NADH | cytosol | 1.1.1.35 | WP_018158104.1 | -
ACACT7r: Acetyl-CoA C-acyltransferase (tetradecanoyl-CoA) (r) | Acetyl-CoA + Tetradecanoyl-CoA (n-C14:0CoA) <-> 3-Oxohexadecanoyl-CoA + CoA | cytosol | 2.3.1.9 | WP_018156943.1 or WP_018158259.1 | -
HACD7: 3-hydroxyacyl-CoA dehydrogenase (3-oxohexadecanoyl-CoA) | 3-Oxohexadecanoyl-CoA + H+ + NADH <-> (S)-3-Hydroxyhexadecanoyl-CoA + NAD+ | cytosol | 1.1.1.35 | WP_018155953.1 | -
ECOAH7: 3-hydroxyacyl-CoA dehydratase (3-hydroxyhexadecanoyl-CoA) | (S)-3-Hydroxyhexadecanoyl-CoA <-> H2O + Trans-Hexadec-2-enoyl-CoA | cytosol | 4.2.1.74 | WP_018154957.1 or WP_018155186.1 or WP_018155291.1 or WP_018156549.1 or WP_018156732.1 or WP_018157289.1 | -
ACOAD7f: Acyl-CoA dehydrogenase (hexadecanoyl-CoA) | FAD + Palmitoyl-CoA (n-C16:0CoA) <-> FADH2 + Trans-Hexadec-2-enoyl-CoA | cytosol | 1.3.99.3 | WP_018155455.1 or WP_018156430.1 or WP_018156770.1 or WP_018157302.1 or WP_018157716.1 or WP_051080130.1 or WP_083915518.1 | -
CTECOAI7: 3-cis-2-trans-enoyl-CoA isomerase | Hexadecenoyl-CoA (n-C16:1CoA) <-> Trans-Hexadec-2-enoyl-CoA | cytosol | 5.3.3.8 | WP_018154957.1 or WP_018156549.1 or WP_018156732.1 or WP_018157289.1 | -
HACD7i: 3-hydroxyacyl-CoA dehydrogenase (3-oxohexadecanoyl-CoA) | (S)-3-Hydroxyhexadecanoyl-CoA + NAD+ -> 3-Oxohexadecanoyl-CoA + H+ + NADH | cytosol | 1.1.1.35 | WP_018158104.1 | -
ACCOAC: Acetyl-CoA carboxylase | Acetyl-CoA + ATP + Bicarbonate -> ADP + H+ + Malonyl-CoA + Phosphate | cytosol | 6.4.1.2 | WP_018155413.1 and WP_051080120.1 | -
MCOATA: Malonyl-CoA-ACP transacylase | Acyl carrier protein + Malonyl-CoA <-> CoA + Malonyl-[acyl-carrier protein] | cytosol | 2.3.1.86 | WP_018155136.1 | -
KAS14: Beta-ketoacyl-ACP synthase | Acetyl-ACP + H+ + Malonyl-[acyl-carrier protein] -> Acyl carrier protein + Acetoacetyl-ACP + CO2 | cytosol | 2.3.1.86 | WP_018155133.1 | -
ACOATA: Acetyl-CoA ACP transacylase | Acyl carrier protein + Acetyl-CoA <-> Acetyl-ACP + CoA | cytosol | 2.3.1.86 | WP_018155133.1 | -
KAS15: Beta-ketoacyl-ACP synthase (2) | Acetyl-CoA + H+ + Malonyl-[acyl-carrier protein] -> Acetoacetyl-ACP + CO2 + CoA | cytosol | 2.3.1.180 | WP_018155133.1 | -
KAS16: 3-hydroxy-myristoyl-ACP synthesis | Dodecanoyl-ACP (n-C12:0ACP) + 2 H+ + Malonyl-[acyl-carrier protein] + NADPH -> (R)-3-Hydroxytetradecanoyl-[acyl-carrier protein] + Acyl carrier protein + CO2 + NADP+ | cytosol | - | WP_018155133.1 and WP_018156955.1 | -
MACPD: Malonyl-ACP decarboxylase | H+ + Malonyl-[acyl-carrier protein] -> Acetyl-ACP + CO2 | cytosol | 4.1.1.87 | WP_018155133.1 | -
ACOAD5f: Acyl-CoA dehydrogenase (dodecanoyl-CoA) | Dodecanoyl-CoA (n-C12:0CoA) + FAD -> Trans-Dodec-2-enoyl-CoA + FADH2 | cytosol | 1.3.99.3 | WP_018155455.1 or WP_018156430.1 or WP_018156770.1 or WP_018157302.1 or WP_018157716.1 or WP_051080130.1 or WP_083915518.1 | -
ECOAH5: 3-hydroxyacyl-CoA dehydratase (3-hydroxydodecanoyl-CoA) | (S)-3-Hydroxydodecanoyl-CoA <-> Trans-Dodec-2-enoyl-CoA + H2O | cytosol | 4.2.1.74 | WP_018154957.1 or WP_018156549.1 or WP_018156732.1 or WP_018157289.1 | -
ACOAD8f: Acyl-CoA dehydrogenase (octadecanoyl-CoA) | FAD + Stearoyl-CoA (n-C18:0CoA) <-> FADH2 + Trans-Octadec-2-enoyl-CoA | cytosol | - | WP_018155455.1 or WP_018156430.1 or WP_018156770.1 or WP_018157302.1 or WP_018157716.1 or WP_051080130.1 or WP_083915518.1 | -
CTECOAI8: 3-cis-2-trans-enoyl-CoA isomerase | Octadecenoyl-CoA (n-C18:1CoA) <-> Trans-Octadec-2-enoyl-CoA | cytosol | 5.3.3.8 | WP_018154957.1 or WP_018156549.1 or WP_018156732.1 or WP_018157289.1 | -
ECOAH8: 3-hydroxyacyl-CoA dehydratase (3-hydroxyoctadecanoyl-CoA) | (S)-3-Hydroxyoctadecanoyl-CoA <-> H2O + Trans-Octadec-2-enoyl-CoA | cytosol | 4.2.1.134 | WP_018154957.1 or WP_018156549.1 or WP_018156732.1 or WP_018157289.1 | -
HACD8: 3-hydroxyacyl-CoA dehydrogenase (3-oxooctadecanoyl-CoA), peroxisomal | 3-Oxooctadecanoyl-CoA + H+ + NADH <-> (S)-3-Hydroxyoctadecanoyl-CoA + NAD+ | cytosol | 1.1.1.35 | WP_018155953.1 | -
ACACT5r: Acetyl-CoA C-acyltransferase (decanoyl-CoA) (r) | 3-Oxododecanoyl-CoA + CoA -> Acetyl-CoA + Decanoyl-CoA (n-C10:0CoA) | cytosol | 2.3.1.9 | WP_018156943.1 or WP_018158259.1 | -
HACD5: 3-hydroxyacyl-CoA dehydrogenase (3-oxododecanoyl-CoA) | 3-Oxododecanoyl-CoA + H+ + NADH <-> (S)-3-Hydroxydodecanoyl-CoA + NAD+ | cytosol | 1.1.1.35 | WP_018155953.1 | -
HACD5i: 3-hydroxyacyl-CoA dehydrogenase (3-oxododecanoyl-CoA) | (S)-3-Hydroxydodecanoyl-CoA + NAD+ -> 3-Oxododecanoyl-CoA + H+ + NADH | cytosol | 1.1.1.35 | WP_018158104.1 | -